# Cyanoamino acid metabolism - Anaerotignum sp. MB30-C6
KEGG pathway anv00460
Organism: Anaerotignum sp. MB30-C6 (Prokaryotes > Bacteria > Clostridia > Anaerotignum)
Genes are placed on KEGG's reference pathway by orthology. The organism may not use every step.
Class: Metabolism > Metabolism of other amino acids

## Reactions
* L-Aspartate => L-Asparagine. ATP + L-Aspartate + Ammonia <=> AMP + Diphosphate + L-Asparagine (R00483, EC 6.3.1.1). Catalysed by aspartate--ammonia ligase: asnA (RBQ60_10685).
* Glycine <=> L-Serine. 5,10-Methylenetetrahydrofolate + Glycine + H2O <=> Tetrahydrofolate + L-Serine (R00945, EC 2.1.2.1). Catalysed by glycine hydroxymethyltransferase: glyA (RBQ60_05110).
